Organism: Cyclobacterium xiamenense. Proteins placed by automatic annotation (unreviewed entries).

Member: beta-ketoacyl-[acyl-carrier-protein] synthase III (EC 2.3.1.180). Genes: fabH (SAMN05192553_103425, A0A1H6Y293), fabH (SAMN05192553_103685, A0A1H6YFD0)
  malonyl-[ACP] + acetyl-CoA + H(+) = 3-oxobutanoyl-[ACP] + CO2 + CoA [RHEA:12080]
Member: 3-oxoacyl-[acyl-carrier-protein] reductase (EC 1.1.1.100). Genes: SAMN05192553_104296 (A0A1H6Z8N0)
  a (3R)-hydroxyacyl-[ACP] + NADP(+) = a 3-oxoacyl-[ACP] + NADPH + H(+) [RHEA:17397]
Member: beta-ketoacyl-[acyl-carrier-protein] synthase I (EC 2.3.1.41); beta-ketoacyl-[acyl-carrier-protein] synthase II (EC 2.3.1.179). Genes: SAMN05192553_103741 (A0A1H6YUD8)
  a fatty acyl-[ACP] + malonyl-[ACP] + H(+) = a 3-oxoacyl-[ACP] + holo-[ACP] + CO2 [RHEA:22836]
  (9Z)-hexadecenoyl-[ACP] + malonyl-[ACP] + H(+) = 3-oxo-(11Z)-octadecenoyl-[ACP] + holo-[ACP] + CO2 [RHEA:55040]
Other members. Genes: SAMN05192553_103423 (A0A1H6Y2C7), acpP (SAMN05192553_103742, A0A1H6YKK4)

Pathway: fatty acid biosynthesis (lipid metabolism) in Cyclobacterium xiamenense.
